One subsystem of EMBL GEMs Leptospira alexanderi serovar Manhao 3 str L 60, a genome-scale metabolic model of Leptospira alexanderi serovar Manhao 3 str L 60: 16 reactions and 5 genes.
The model file names no subsystems; reactions are grouped by the subsystem or pathway that their identifiers have in BiGG, VMH, KEGG or MetaCyc, so a group may be only a fragment of its pathway.

- L-Lysine + O2 → CO2 + H+ + H2O + 5-Aminopentanamide in the cytosol. Lysine oxygenase (EC 1.13.12.2), no gene assigned.
- H2O + 5-Aminopentanamide → 5-Aminopentanoate + Ammonia in the cytosol. APENTAMAH (EC 3.5.1.30), encoded by WP_020983712.1.
- 2-Oxoglutarate + 5-Aminopentanoate ⇌ L-Glutamate + 5-Oxopentanoate in the cytosol. 5-aminopentanoate:2-oxoglutarate aminotransferase (EC 2.6.1.48), no gene assigned.
- L-Glutamate + 2 Oxoadipate ⇌ 2-Oxoglutarate + L 2 Aminoadipate in the cytosol. 2 aminoadipate transaminase (EC 2.6.1.39), no gene assigned.
- H2O + NAD+ + 5-Oxopentanoate → 2 H+ + NADH + Glutarate in the cytosol. Glutarate-semialdehyde:NAD+ oxidoreductase (EC 1.2.1.20), encoded by WP_020985286.1.
- ATP + CoA + Glutarate → ADP + Phosphate + Glutaryl-CoA in the cytosol. Glutaryl-CoA synthetase (EC 6.2.1.6), encoded by WP_010576434.1.
- FAD + H+ + Glutaryl-CoA → Crotonoyl-CoA + CO2 + FADH2 in the cytosol. Glutaryl-CoA dehydrogenase (citosol) (EC 1.3.99.7), no gene assigned.
- L-Lysine ⇌ D-Lysine in the cytosol. Lysine racemase (EC 5.1.1.9), no gene assigned.
- Pyruvate + D-Lysine ⇌ D-Alanine + 6-Amino-2-oxohexanoate in the cytosol. D Lysinepyruvate aminotransferase, no gene assigned.
- 6-Amino-2-oxohexanoate ⇌ H2O + Delta1-Piperideine-2-carboxylate in the cytosol. PPD2CSPp spontaneous cyclization reaction, no gene assigned.
- H+ + NADPH + Delta1-Piperideine-2-carboxylate → NADP+ + L-Pipecolate in the cytosol. L PipecolateNADP 2 oxidoreductase (EC 1.5.1.21), no gene assigned.
- O2 + L-Pipecolate → H+ + Hydrogen peroxide + 2,3,4,5-Tetrahydropyridine-2-carboxylate in the cytosol. L Pipecolateoxygen 1 6 oxidoreductase (EC 1.5.3.7), no gene assigned.
- H+ + H2O + 2,3,4,5-Tetrahydropyridine-2-carboxylate ⇌ L 2 Aminoadipate 6 semialdehyde in the cytosol. AAPSAS (EC 1.2.1.31, 1.4.1.18), no gene assigned.
- H2O + NAD+ + L 2 Aminoadipate 6 semialdehyde → 2 H+ + NADH + L 2 Aminoadipate in the cytosol. L-aminoadipate-semialdehyde dehydrogenase (NADH) (EC 1.2.1.31), no gene assigned.
- H+ + 2 Oxoadipate + Lipoamide → CO2 + S-Glutaryldihydrolipoamide in the cytosol. 2 Oxoadipatelipoamde 2 oxidoreductase decarboxylating and acceptor succinylating (EC 1.2.4.2), encoded by WP_010578515.1.
- CoA + S-Glutaryldihydrolipoamide → Dihydrolipoamide + Glutaryl-CoA in the cytosol. Glutaryl CoAdihydrolipoamide S succinyltransferase (EC 2.3.1.61), encoded by WP_020983588.1.

Genes: WP_020983712.1, WP_010576434.1, WP_020983588.1, WP_010578515.1, WP_020985286.1

Subsystem: Lysine metabolism